Dimethylallyl diphosphate biosynthesis in Aureimonas fodinaquatilis

Class: Isoprenoid biosynthesis. Proteins placed by automatic annotation (unreviewed entries).

Sub-pathway: dimethylallyl diphosphate from (2E)-4-hydroxy-3-methylbutenyl diphosphate
Step 1 of 1: 4-hydroxy-3-methylbut-2-enyl diphosphate reductase (EC 1.17.7.4). Genes: ispH (FPY71_05200, A0A5B0E2X3)
  isopentenyl diphosphate + 2 oxidized [2Fe-2S]-[ferredoxin] + H2O = (2E)-4-hydroxy-3-methylbut-2-enyl diphosphate + 2 reduced [2Fe-2S]-[ferredoxin] + 2 H(+) [RHEA:24488]
  dimethylallyl diphosphate + 2 oxidized [2Fe-2S]-[ferredoxin] + H2O = (2E)-4-hydroxy-3-methylbut-2-enyl diphosphate + 2 reduced [2Fe-2S]-[ferredoxin] + 2 H(+) [RHEA:24825]
